mRNA surveillance pathway - Homarus americanus (American lobster)
KEGG pathway hame03015
Organism: Homarus americanus (American lobster) (Eukaryotes > Animals > other Arthropods > Crustaceans)
The steps and any description are KEGG's general ones. This genome's genes are matched to them by orthology.
Class: Genetic Information Processing > Translation

Interactions and regulation (reference wiring, genes placed by orthology):
Key: -> activation, -| inhibition, => induced expression, =| repressed expression, --- binding, -+- dissociation, ..> indirect effect, -/- lost interaction, ... state change.
Cbp80 --- Cbp20; Upf1
Cpsf5 --- Cpsf6
cbc --- 121860829 [PCF11]
the complex of 121871905 [FIP1L1] + Cpsf73 + CPSF2 + CPSF1 + Clp --- the complex of Wdr33 + Wdr82 + 121866308 [PPP1C]/121868294 [PPP1C]/121875106 [PPP1C] + Ssu72
121870676 [NXF]/121876326 [NXF] --- Nxt1
121860748 [SYMPK]/121860939 [SYMPK] --- the complex of CstF64 + su(f)
msi/121862411 [MSI]/121867872 [MSI] --- pAbp
eRF1 group (eRF1, 121865902 [ETF1], 121866928 [ETF1], 121868929 [ETF1], 121870256 [ETF1], 121876111 [ETF1]) --- the complex of Upf1 + Upf2 + 121871948 [UPF3]
the complex of Upf1 + Upf2 + 121871948 [UPF3] --- eRF3
eRF3 --- pAbp
nonC --- mts group (mts, tws, wdb, 121861423 [PPP2C], Pp2A-29B, 121861879 [PPP2R3], 121864559 [PPP2R3], 121876329 [PPP2R3], 121854703 [PPP2R5]); 121863566 [SMG7]/121875449 [SMG7]
nonC -> Upf1 (phosphorylation, binding/association)
121863566 [SMG7]/121875449 [SMG7] --- Smg5; Upf1
Smg5 --- Upf1
mts group --- Smg5
HBS1 --- pelo

Genes:
Cbp80 (121865846): nuclear cap-binding protein subunit 1-like [K12882]
Cbp20 (121875139): nuclear cap-binding protein subunit 2-like [K12883]
121871948: regulator of nonsense transcripts 3B-like [K14328]
tsu (121856946): RNA-binding protein 8A-like isoform X1 [K12876]
mago (121872284): protein mago nashi homolog [K12877]
121854198: protein CASC3-like isoform X1 [K14323]
121872291: eukaryotic initiation factor 4A-III [K13025; EC 5.6.2.7]
Bin1 (121875704): histone deacetylase complex subunit SAP18-like [K14324]
Pnn (121860214): pinin-like [K13114]
121869173: RNA-binding protein with serine-rich domain 1-like [K14325]
Ref1 (121853561): THO complex subunit 4-like [K12881]
Dbp80 (121868595): DEAD-box helicase Dbp80-like [K18655; EC 5.6.2.7]
121870676: nuclear RNA export factor 1-like [K14284]
121876326: nuclear RNA export factor 1-like [K14284]
Nxt1 (121853083): NTF2-related export protein-like [K14285]
Hel25E (121857079): spliceosome RNA helicase DDX39B [K12812; EC 5.6.2.7]
Pym (121861878): partner of Y14 and mago-like [K14294]
Srrm1 (121859538): serine/arginine repetitive matrix protein 1-like isoform X1 [K13171]
mRNA-cap (121879502): mRNA-capping enzyme-like [K13917; EC 2.7.7.50, 3.6.1.74]
Rnmt (121861065): mRNA cap guanine-N7 methyltransferase-like [K00565; EC 2.1.1.56]
TBPH (121858650): TAR DNA-binding protein 43-like isoform X1 [K23600]
121870793: polyadenylate-binding protein 2-like [K14396]
121871442: polyadenylate-binding protein 2-B-like isoform X1 [K14396]
121877019: polyadenylate-binding protein 2-like [K14396]
Cpsf5 (121872861): cleavage and polyadenylation specificity factor subunit 5-like [K14397]
Cpsf6 (121880391): cleavage and polyadenylation specificity factor subunit 6-like isoform X1 [K14398]
hrg (121870383): poly(A) polymerase type 3-like isoform X1 [K14376; EC 2.7.7.19]
cbc (121861488): protein CLP1 homolog isoform X1 [K14399; EC 2.7.1.78]
121860829: uncharacterized protein LOC121860829 [K14400]
CPSF1 (121856242): cleavage and polyadenylation specificity factor subunit 1-like [K14401]
CPSF2 (121871761): probable cleavage and polyadenylation specificity factor subunit 2 [K14402]
Cpsf73 (121854393): cleavage and polyadenylation specificity factor subunit 3-like [K14403; EC 3.1.27.-]
Clp (121860963): cleavage and polyadenylation specificity factor subunit 4-like [K14404]
121871905: pre-mRNA 3'-end-processing factor FIP1-like [K14405]
Wdr33 (121862899): uncharacterized protein LOC121862899 [K15542]
Wdr82 (121854266): WD repeat-containing protein 82-like [K14962]
121866308: serine/threonine-protein phosphatase PP1-beta catalytic subunit isoform X1 [K06269; EC 3.1.3.16]
121868294: serine/threonine-protein phosphatase alpha-3 isoform-like [K06269; EC 3.1.3.16]
121875106: serine/threonine-protein phosphatase alpha-2 isoform [K06269; EC 3.1.3.16]
Ssu72 (121879393): RNA polymerase II subunit A C-terminal domain phosphatase SSU72-like [K15544; EC 3.1.3.16]
CstF64 (121857129): cleavage stimulation factor subunit 2 tau variant-like isoform X1 [K14407]
su(f) (121853422): protein suppressor of forked-like [K14408]
121860748: symplekin-like [K06100]
121860939: uncharacterized protein LOC121860939 isoform X1 [K06100]
121862411: heterogeneous nuclear ribonucleoprotein 27C-like isoform X1 [K14411]
121867872: RNA-binding protein Musashi homolog Rbp6-like [K14411]
msi (121871767): LOW QUALITY PROTEIN: RNA-binding protein Musashi homolog Rbp6-like [K14411]
pAbp (121857706): LOW QUALITY PROTEIN: polyadenylate-binding protein 4-like [K13126]
121865902: uncharacterized protein LOC121865902 [K03265]
121866928: eukaryotic peptide chain release factor subunit 1-3-like [K03265]
121868929: eukaryotic peptide chain release factor subunit 1-3-like [K03265]
121870256: uncharacterized protein LOC121870256 [K03265]
eRF1 (121874979): eukaryotic peptide chain release factor subunit 1 isoform X1 [K03265]
121876111: eukaryotic peptide chain release factor subunit 1-like [K03265]
eRF3 (121853191): eukaryotic peptide chain release factor GTP-binding subunit ERF3A-like [K03267]
Upf1 (121857801): regulator of nonsense transcripts 1-like [K14326; EC 5.6.2.5, 5.6.2.3]
Upf2 (121867906): regulator of nonsense transcripts 2-like isoform X1 [K14327]
nonC (121858838): serine/threonine-protein kinase SMG1-like [K08873; EC 2.7.11.1]
121863566: protein SMG7-like [K14409]
121875449: protein SMG7-like [K14409]
Smg5 (121877043): protein SMG5-like [K11125]
121861423: serine/threonine-protein phosphatase 2A catalytic subunit beta isoform-like [K04382; EC 3.1.3.16]
mts (121874497): serine/threonine-protein phosphatase 2A catalytic subunit beta isoform [K04382; EC 3.1.3.16]
Pp2A-29B (121870272): serine/threonine-protein phosphatase 2A 65 kDa regulatory subunit A alpha isoform-like isoform X1 [K03456]
tws (121857428): serine/threonine-protein phosphatase 2A 55 kDa regulatory subunit B alpha isoform isoform X1 [K04354]
121861879: serine/threonine-protein phosphatase 2A regulatory subunit B'' subunit gamma-like [K11583]
121864559: serine/threonine-protein phosphatase 2A regulatory subunit B'' subunit gamma-like [K11583]
121876329: serine/threonine-protein phosphatase 2A regulatory subunit B'' subunit delta-like isoform X1 [K11583]
121854703: serine/threonine-protein phosphatase 2A 56 kDa regulatory subunit gamma isoform-like isoform X1 [K11584]
wdb (121876826): serine/threonine-protein phosphatase 2A 56 kDa regulatory subunit epsilon isoform-like [K11584]
HBS1 (121876736): HBS1-like protein [K14416]
pelo (121879659): protein pelota homolog isoform X1 [K06965]
